Ribosome - Glossina fuscipes (tsetse fly)
KEGG pathway gfs03010
Organism: Glossina fuscipes (tsetse fly) (Eukaryotes > Animals > Insects > Diptera)
The steps and any description are KEGG's general ones. This genome's genes are matched to them by orthology.
Class: Genetic Information Processing > Translation

[Genes]
* 119640665: 5S ribosomal RNA [K01981]
* 119644453: 40S ribosomal protein SA [K02998]
* 119644458: 40S ribosomal protein SA [K02998]
* 119644238: 40S ribosomal protein S2 [K02981]
* RpS3 (119639291): 40S ribosomal protein S3 [K02985]
* RpS3A (119632133): 40S ribosomal protein S3a [K02984]
* RpS4 (119637778): 40S ribosomal protein S4 [K02987]
* RpS5a (119634023): 40S ribosomal protein S5a isoform X1 [K02989]
* RpS6 (119636889): 40S ribosomal protein S6 [K02991]
* 119635969: 40S ribosomal protein S8-like [K02995]
* 119642605: 40S ribosomal protein S8-like [K02995]
* RpS8 (119642907): 40S ribosomal protein S8 [K02995]
* RpS9 (119631333): 40S ribosomal protein S9 [K02997]
* RpS10b (119637311): 40S ribosomal protein S10b [K02947]
* RpS11 (119633342): 40S ribosomal protein S11 isoform X1 [K02949]
* RpS12 (119632679): 40S ribosomal protein S12 [K02951]
* RpS13 (119638118): 40S ribosomal protein S13 [K02953]
* 119643805: 40S ribosomal protein S14a [K02955]
* RpS15 (119635901): 40S ribosomal protein S15 [K02958]
* 119644290: 40S ribosomal protein S15Aa [K02957]
* 119644291: 40S ribosomal protein S15Aa-like [K02957]
* RpS16 (119641183): 40S ribosomal protein S16 [K02960]
* RpS17 (119631637): 40S ribosomal protein S17 [K02962]
* RpS18 (119641382): 40S ribosomal protein S18 [K02964]
* RpS19a (119640115): 40S ribosomal protein S19a [K02966]
* RpS20 (119634423): 40S ribosomal protein S20 [K02969]
* RpS21 (119633812): 40S ribosomal protein S21 [K02971]
* RpS23 (119635587): 40S ribosomal protein S23 [K02973]
* 119636939: 40S ribosomal protein S24-like [K02974]
* 119640630: 40S ribosomal protein S24-like [K02974]
* RpS25 (119641474): 40S ribosomal protein S25 isoform X1 [K02975]
* 119638051: 40S ribosomal protein S26-like [K02976]
* 119641229: 40S ribosomal protein S26 [K02976]
* RpS27 (119639981): 40S ribosomal protein S27 [K02978]
* RpS27A (119633320): ubiquitin-40S ribosomal protein S27a [K02977]
* 119633029: 40S ribosomal protein S28 [K02979]
* 119640949: 40S ribosomal protein S28 [K02979]
* RpS29 (119634818): 40S ribosomal protein S29 [K02980]
* RpS30 (119641723): uncharacterized protein LOC119641723 [K02983]
* Rack1 (119634025): guanine nucleotide-binding protein subunit beta-like protein [K14753]
* mRpS2 (119640621): 28S ribosomal protein S2, mitochondrial [K02967]
* mRpS5 (119639264): 28S ribosomal protein S5, mitochondrial [K02988]
* mRpS6 (119637941): probable 28S ribosomal protein S6, mitochondrial [K02990]
* mRpS7 (119634171): 28S ribosomal protein S7, mitochondrial [K02992]
* mRpS9 (119639132): 28S ribosomal protein S9, mitochondrial [K02996]
* mRpS10 (119642702): 28S ribosomal protein S10, mitochondrial [K02946]
* mRpS11 (119634895): 28S ribosomal protein S11, mitochondrial [K02948]
* 119639519: 40S ribosomal protein S12, mitochondrial [K02950]
* mRpS14 (119637730): 28S ribosomal protein S14, mitochondrial [K02954]
* 119637731: 28S ribosomal protein S14, mitochondrial-like [K02954]
* bonsai (119635687): 28S ribosomal protein S15, mitochondrial [K02956]
* mRpS16 (119636871): probable 28S ribosomal protein S16, mitochondrial isoform X1 [K02959]
* mRpS17 (119643465): 28S ribosomal protein S17, mitochondrial isoform X1 [K02961]
* mRpS18C (119634326): 28S ribosomal protein S18c, mitochondrial [K02963]
* mRpS18A (119642078): 28S ribosomal protein S18a, mitochondrial [K02963]
* 119643862: 28S ribosomal protein S18a, mitochondrial-like [K02963]
* mRpS21 (119634405): 28S ribosomal protein S21, mitochondrial [K02970]
* mRpS18B (119640602): 28S ribosomal protein S18b, mitochondrial [K16174]
* mRpS22 (119638779): 28S ribosomal protein S22, mitochondrial [K17401]
* mRpS23 (119634012): probable 28S ribosomal protein S23, mitochondrial [K17402]
* mRpS24 (119642037): 28S ribosomal protein S24, mitochondrial [K17403]
* mRpS25 (119639785): probable 28S ribosomal protein S25, mitochondrial [K17404]
* mRpS26 (119631383): probable 28S ribosomal protein S26, mitochondrial [K17405]
* 119642466: uncharacterized protein LOC119642466 [K17406]
* mRpS28 (119642245): 28S ribosomal protein S28, mitochondrial [K17407]
* mRpS29 (119637340): 28S ribosomal protein S29, mitochondrial [K17408]
* mRpS30 (119635704): 39S ribosomal protein S30, mitochondrial [K17409]
* mRpS31 (119632470): 28S ribosomal protein S31, mitochondrial isoform X1 [K17410]
* mRpS33 (119638505): 28S ribosomal protein S33, mitochondrial [K17411]
* mRpS34 (119632206): uncharacterized protein LOC119632206 [K17412]
* mRpS35 (119645344): 28S ribosomal protein S35, mitochondrial [K17413]
* 119642471: 28S ribosomal protein S36, mitochondrial isoform X1 [K17414]
* 119636083: coiled-coil-helix-coiled-coil-helix domain-containing protein 1 [K27290]
* 119641596: protein PTCD3 homolog, mitochondrial [K17659]
* RpL3 (119638512): 60S ribosomal protein L3 [K02925]
* RpL4 (119638905): 60S ribosomal protein L4 [K02930]
* RpL5 (119642719): 60S ribosomal protein L5 [K02932]
* RpL6 (119639904): 60S ribosomal protein L6 [K02934]
* RpL7 (119632765): 60S ribosomal protein L7 [K02937]
* RpL7-like (119633643): 60S ribosomal protein L7 [K02937]
* RpL7A (119633255): 60S ribosomal protein L7a [K02936]
* RpL8 (119631477): 60S ribosomal protein L8 [K02938]
* RpL9 (119633494): 60S ribosomal protein L9 [K02940]
* RpL10 (119634620): 60S ribosomal protein L10 [K02866]
* RpL10Ab (119636196): 60S ribosomal protein L10a-2 [K02865]
* RpL11 (119635577): 60S ribosomal protein L11 [K02868]
* RpL12 (119636506): 60S ribosomal protein L12 [K02870]
* RpL13 (119640451): 60S ribosomal protein L13 [K02873]
* RpL13A (119639282): 60S ribosomal protein L13a [K02872]
* RpL14 (119637968): 60S ribosomal protein L14 [K02875]
* RpL15 (119639504): 60S ribosomal protein L15 [K02877]
* RpL17 (119635719): 60S ribosomal protein L17 [K02880]
* RpL18 (119632236): 60S ribosomal protein L18 [K02883]
* RpL18A (119642864): 60S ribosomal protein L18a [K02882]
* RpL19 (119635679): 60S ribosomal protein L19 [K02885]
* RpL21 (119643026): 60S ribosomal protein L21 [K02889]
* RpL22 (119642428): 60S ribosomal protein L22 [K02891]
* RpL23 (119636074): 60S ribosomal protein L23 [K02894]
* RpL23A (119637826): 60S ribosomal protein L23a [K02893]
* RpL24 (119633394): 60S ribosomal protein L24 [K02896]
* RpL24-like (119641522): probable ribosome biogenesis protein RLP24 [K02896]
* RpL26 (119631603): 60S ribosomal protein L26 [K02898]
* RpL27 (119638104): 60S ribosomal protein L27 [K02901]
* RpL27A (119633990): 60S ribosomal protein L27a [K02900]
* RpL28 (119631771): 60S ribosomal protein L28 [K02903]
* RpL29 (119635871): 60S ribosomal protein L29 [K02905]
* RpL30 (119631367): 60S ribosomal protein L30 [K02908]
* RpL31 (119633428): 60S ribosomal protein L31 [K02910]
* RpL32 (119638138): 60S ribosomal protein L32 isoform X1 [K02912]
* 119633257: 60S ribosomal protein L34-like [K02915]
* 119635403: 60S ribosomal protein L34-like [K02915]
* RpL35 (119634992): 60S ribosomal protein L35 isoform X1 [K02918]
* RpL35A (119642088): 60S ribosomal protein L35a isoform X1 [K02917]
* RpL36 (119632124): 60S ribosomal protein L36 [K02920]
* RpL37a (119639856): probable 60S ribosomal protein L37-A [K02922]
* RpL37A (119635353): 60S ribosomal protein L37a [K02921]
* RpL38 (119635998): 60S ribosomal protein L38 [K02923]
* RpL39 (119636694): 60S ribosomal protein L39 [K02924]
* RpL40 (119635427): ubiquitin-60S ribosomal protein L40 [K02927]
* 119644598: ubiquitin-60S ribosomal protein L40-like [K02927]
* RpL36A (119633700): 60S ribosomal protein L44 [K02929]
* 119636662: 60S ribosomal protein L44-like [K02929]
* 119643674: 60S ribosomal protein L44-like [K02929]
* RpLP0 (119632198): 60S acidic ribosomal protein P0 [K02941]
* 119633631: 60S acidic ribosomal protein P0-like [K02941]
* RpLP1 (119633542): 60S acidic ribosomal protein P1 [K02942]
* RpLP2 (119642751): 60S acidic ribosomal protein P2 [K02943]
* mRpL1 (119638832): 39S ribosomal protein L1, mitochondrial [K02863]
* mRpL2 (119632201): 39S ribosomal protein L2, mitochondrial [K02886]
* mRpL3 (119638856): 39S ribosomal protein L3, mitochondrial [K02906]
* mRpL4 (119633823): 39S ribosomal protein L4, mitochondrial [K02926]
* mRpL9 (119634737): 39S ribosomal protein L9, mitochondrial [K02939]
* mRpL10 (119635347): 39S ribosomal protein L10, mitochondrial [K02864]
* mRpL11 (119641984): 39S ribosomal protein L11, mitochondrial [K02867]
* mRpL12 (119645003): 54S ribosomal protein L12, mitochondrial [K02935]
* mRpL14 (119637063): 39S ribosomal protein L14, mitochondrial [K02874]
* mRpL15 (119632057): 39S ribosomal protein L15, mitochondrial [K02876]
* mRpL16 (119634057): 39S ribosomal protein L16, mitochondrial [K02878]
* mRpL17 (119637841): 39S ribosomal protein L17, mitochondrial [K02879]
* mRpL18 (119639740): 39S ribosomal protein L18, mitochondrial [K02881]
* mRpL19 (119638379): 39S ribosomal protein L19, mitochondrial [K02884]
* mRpL20 (119631499): 39S ribosomal protein L20, mitochondrial [K02887]
* mRpL21 (119638065): 39S ribosomal protein L21, mitochondrial [K02888]
* mRpL22 (119641327): 39S ribosomal protein L22, mitochondrial [K02890]
* mRpL23 (119631685): 39S ribosomal protein L23, mitochondrial [K02892]
* mRpL24 (119635343): probable 39S ribosomal protein L24, mitochondrial [K02895]
* mRpL27 (119633992): 50S ribosomal protein L27 [K02899]
* mRpL28 (119633222): 39S ribosomal protein L28, mitochondrial [K02902]
* mRpL30 (119636384): 39S ribosomal protein L30, mitochondrial [K02907]
* mRpL32 (119634382): 39S ribosomal protein L32, mitochondrial [K02911]
* mRpL33 (119644712): 39S ribosomal protein L33, mitochondrial [K02913]
* mRpL34 (119636612): 39S ribosomal protein L34, mitochondrial [K02914]
* mRpL35 (119635069): 39S ribosomal protein L35, mitochondrial [K02916]
* mRpL36 (119631982): uncharacterized protein LOC119631982 [K02919]
* 119640779: uncharacterized protein LOC119640779 [K17418]
* mRpL37 (119642524): 39S ribosomal protein L37, mitochondrial [K17418]
* mRpL38 (119638409): 39S ribosomal protein L38, mitochondrial [K17419]
* mRpL39 (119631441): 39S ribosomal protein L39, mitochondrial [K17420]
* mRpL40 (119639937): 39S ribosomal protein L40, mitochondrial isoform X1 [K17421]
* mRpL41 (119639705): 39S ribosomal protein L41, mitochondrial [K17422]
* mRpL42 (119636709): 39S ribosomal protein L42, mitochondrial [K17423]
* mRpL43 (119639693): 39S ribosomal protein L43, mitochondrial [K17424]
* mRpL44 (119642775): 39S ribosomal protein L44, mitochondrial [K17425; EC 3.1.26.-]
* mRpL45 (119638912): probable 39S ribosomal protein L45, mitochondrial [K17426]
* mRpL46 (119631386): 39S ribosomal protein L46, mitochondrial [K17427]
* mRpL47 (119639544): 39S ribosomal protein L47, mitochondrial isoform X1 [K17428]
* mRpL48 (119635391): 39S ribosomal protein L48, mitochondrial [K17429]
* mRpL49 (119637176): probable 39S ribosomal protein L49, mitochondrial [K17430]
* mRpL50 (119632432): 39S ribosomal protein L50, mitochondrial [K17431]
* mRpL51 (119639494): 39S ribosomal protein L51, mitochondrial [K17432]
* mRpL52 (119635706): 39S ribosomal protein L52, mitochondrial [K17433]
* mRpL53 (119640316): uncharacterized protein LOC119640316 isoform X1 [K17434]
* mRpL54 (119635748): 39S ribosomal protein L54, mitochondrial [K17435]
* mRpL55 (119641988): 39S ribosomal protein L55, mitochondrial [K17436]
* 119638845: ribosomal protein 63, mitochondrial [K29076]
* 119634007: peptidyl-tRNA hydrolase ICT1, mitochondrial [K15033; EC 3.1.1.29]
* CRIF (119637854): growth arrest and DNA damage-inducible proteins-interacting protein 1 [K29077]
* 119635535: putative odorant-binding protein A5 [K17439]
